# Aminobenzoate degradation - Pseudomonas atacamensis
KEGG pathway pata00627
Organism: Pseudomonas atacamensis (Prokaryotes > Bacteria > other Gammaproteobacteria > Pseudomonas)
Derived from the reference map by orthology, which does not show that the pathway is active here.
Only part of this genome's gene assignments is listed here.
Class: Metabolism > Xenobiotics biodegradation and metabolism

Reactions:
* Phenol => 4-Hydroxybenzoate. 4-Hydroxybenzoate <=> Phenol + CO2 (R01238, EC 4.1.1.61). Catalysed by flavin prenyltransferase: ubiX (JWU58_04135).
* Crotonoyl-CoA => (S)-3-Hydroxybutanoyl-CoA. (S)-3-Hydroxybutanoyl-CoA <=> Crotonoyl-CoA + H2O (R03026, EC 4.2.1.17). Catalysed by enoyl-CoA hydratase: JWU58_13655.
* Benzonitrile => Benzoate. Benzonitrile + 2 H2O <=> Benzoate + Ammonia (R05591, EC 3.5.5.1). Catalysed by nitrilase: JWU58_13940.
